EMBL GEMs Actinomadura chibensis NBRC 106107: genome-scale metabolic model of Actinomadura chibensis NBRC 106107
Built automatically with CarveMe from the RefSeq genome (Machado et al. 2018, PMID 30192979).

The model has 1889 reactions, 1305 metabolites and 1182 genes. Metabolites by compartment: cytosol 894, periplasm 214, extracellular space 197.
The model file names no subsystems; reactions are grouped by the subsystem or pathway that their identifiers have in BiGG, VMH, KEGG or MetaCyc, so a group may be only a fragment of its pathway.

Subsystems (reactions, genes):
- Exchange and demand reactions: 199, 0
- Transport, Inner Membrane: 156, 108
- Cofactor and Prosthetic Group Biosynthesis: 129, 128
- Cell Envelope Biosynthesis: 112, 57
- Alternate Carbon Metabolism: 107, 125
- Nucleotide Salvage Pathway: 106, 82
- Glycerophospholipid metabolism: 105, 23
- Transport, Outer Membrane Porin: 93, 3
- Transport: 92, 93
- Membrane Lipid Metabolism: 51, 42
- Arginine and proline metabolism: 40, 50
- Transport, extracellular: 35, 26
- Inorganic Ion Transport and Metabolism: 34, 24
- Oxidative Phosphorylation: 26, 53
- Reactions with no subsystem: 24, 20
- Purine and Pyrimidine Biosynthesis: 23, 31
- Glycolysis / Gluconeogenesis: 22, 35
- Transport, Outer Membrane: 21, 2
- Methionine Metabolism: 21, 15
- Tyrosine, Tryptophan, and Phenylalanine Metabolism: 20, 23
- Valine, leucine, and isoleucine metabolism: 19, 28
- Membrane Metabolism: 19, 5
- Aromatic Compounds Degradation, Toluene Pathway: 18, 7
- Histidine metabolism: 17, 21
- Threonine and Lysine Metabolism: 14, 25
- Fatty Acid Metabolism: 14, 8
- Aromatic Compound degradation: 13, 15
- Murein Recycling: 12, 11
- Folate Metabolism: 12, 12
- Pyruvate metabolism: 11, 16
- Amino acids and related molecules: 11, 8
- Citric Acid Cycle: 11, 19
- Nitrogen metabolism: 11, 12
- Murein Biosynthesis: 11, 7
- Carbohydrates and related molecules: 10, 6
- Glycine and Serine Metabolism: 10, 17
- Pentose phosphate pathway: 10, 14
- Cysteine Metabolism: 9, 20
- Tyrosine metabolism: 7, 8
- Aromatic Compounds Degradation, B Ketoadipate pathway: 7, 9
- Vitamins and Cofactor Biosynthesis: 7, 6
- Phosphate and sulfur: 7, 1
- Central Metabolism: 7, 10
- Anaplerotic Reactions: 7, 8
- Lipids: 6, 6
- Alanine and Aspartate Metabolism: 6, 11
- Redox Metabolism: 6, 11
- Lysine metabolism: 6, 7
- Fatty acid activation: 6, 7
- Glutamate metabolism: 6, 11
- 4 hydroxyphenylacetate catabolism: 5, 8
- Sulfur metabolism: 5, 3
- Valine, leucine and isoleucine degradation: 5, 4
- Butanoate metabolism: 4, 6
- TCA cycle: 4, 4
- Methylglyoxal Metabolism: 4, 8
- Polyprenyl Metabolism: 4, 2
- Energy Metabolism: 4, 7
- Fructose and mannose metabolism: 4, 6
- Putative Transporters: 4, 2
- Glyoxylate Metabolism: 4, 3
- Lipopolysaccharide Biosynthesis / Recycling: 4, 0
- Aromatic Acid Breakdown: 3, 2
- Fatty Acid Degradation: 3, 9
- Propanoate metabolism: 3, 8
- Nucleotide Metabolism: 3, 3
- Amino Acid Metabolism: 3, 4
- Other Amino Acid Metabolism: 3, 3
- Glycine, serine and threonine metabolism: 3, 3
- Starch and sucrose metabolism: 3, 3
- Membrane bioenergetics: 3, 5
- Galactose metabolism: 3, 1
- Glyoxylate and dicarboxylate metabolism: 3, 7
- Glycine, serine, alanine, and threonine metabolism: 3, 4
- Fatty acid synthesis: 3, 2
- Nucleotides: 2, 3
- Purine synthesis: 2, 1
- Glycerolipid metabolism: 2, 4
- Alternate Carbon and Nitrogen source, Amines and Polyamines Metabolism: 2, 2
- cyanophycin metabolism: 2, 2
- Riboflavin metabolism: 2, 1
- Photosynthesis: 2, 1
- Glucan Metabolism: 2, 1
- Mannitol Metabolism: 2, 1
- Sugar Metabolism: 2, 2
- NAD Metabolism: 2, 1
- Biomass and maintenance functions: 2, 3
- Gluconeogenesis: 2, 4
- Respiration: 2, 2
- Cofactor Metabolism: 2, 2
- Ubiquinone and other terpenoid-quinone biosynthesis: 1, 1
- Benzoate degradation: 1, 2
- Aminosugars metabolism: 1, 1
- Vitamins & Cofactor Biosynthesis: 1, 1
- Transport of unknown mechanism: 1, 0
- Thiamine metabolism: 1, 1
- Coenzymes and prosthetic groups: 1, 1
- IMP Biosynthesis: 1, 3
- Ubiquinone Biosynthesis: 1, 1
- Urea cycle/amino group metabolism: 1, 1
- Pyrimidine metabolism: 1, 1
- Folate biosynthesis: 1, 1
- UTP/CTP de novo Synthesis: 1, 1
- Phenylacetyl-CoA pathway: 1, 3
- Methane metabolism: 1, 2
- Wood Ljungadhl Pathway: 1, 1
- Respiratory chain: 1, 2
- One carbon pool by folate: 1, 1
- Glutathione metabolism: 1, 1
- Terpenoid backbone biosynthesis: 1, 2
- Fatty acid elongation: 1, 2
- Channel-type facilitator: 1, 5
- Laminarine Metabolism: 1, 1
- Inositol phosphate metabolism: 1, 2
- 1 2 Propanediol Catabolism: 1, 1
- Inositol Metabolism: 1, 1
- Nicotinate and nicotinamide metabolism: 1, 1
- Purine metabolism: 1, 1
- Other: 1, 0
- Nitrite metabolism: 1, 1
- Photorespiration/Glyoxylate Degredation: 1, 1
- Phenylalanine metabolism: 1, 8
- CoA Biosynthesis: 1, 1
- Vitamin B6 metabolism: 1, 1
- Pyridoxine Metabolism: 1, 1
- Alternate Carbon source: 1, 0
- Secondary transporters: 1, 0
- Oxidoreduction of electron transfer metabolites: 1, 1
- Cofactor and Prosthetic Group Metabolism: 1, 5
- ATP-driven transport: 1, 8
- Tryptophan metabolism: 1, 5
- Aminosugar metabolism: 1, 1
- Nucleotides and nucleic acids: 1, 0

Biomass reaction Biomass reaction: 0.000215957 10-Formyltetrahydrofolate + 0.497466 L-Alanine + 0.000215957 S-Adenosyl-L-methionine + 0.286451 L-Arginine + 0.233442 L-Asparagine + 0.233442 L-Aspartate + 52.4155 ATP + 0.00504062 Calcium + 0.00504062 Chloride + 0.000557809 Coenzyme A + 9.68419e-05 Co2+ + 0.129292 CTP + 0.000686609 Cu2+ + 0.0886878 L-Cysteine + 0.0253397 DATP + 0.0261638 DCTP + 0.0261638 DGTP + 0.0253397 DTTP + 0.000215957 Flavin adenine dinucleotide oxidized + 0.00650293 Fe2+ + 0.00756142 Fe3+ + 0.254849 L-Glutamine + 0.254849 L-Glutamate + 0.59329 Glycine + 0.208303 GTP + 47.0666 H2O + 0.0917461 L-Histidine + 0.281354 L-Isoleucine + 0.189029 Potassium + 0.436303 L-Leucine + 0.332324 L-Lysine + 0.148832 L-Methionine + 0.00840103 Magnesium + 0.000215957 5,10-Methylenetetrahydrofolate + 0.000669178 Mn2+ + 9.68419e-05 Menaquinol 8 + 0.00177318 Nicotinamide adenine dinucleotide + 0.000432883 Nicotinamide adenine dinucleotide phosphate + 0.179414 L-Phenylalanine + 0.214074 L-Proline + 0.000215957 Pyridoxal 5'-phosphate + 0.000215957 Riboflavin + 0.208977 L-Serine + 0.004201 Sulfate + 0.000215957 5,6,7,8-Tetrahydrofolate + 0.000215957 Thiamine diphosphate + 0.245675 L-Threonine + 0.0550478 L-Tryptophan + 0.133541 L-Tyrosine + 0.0968419 Undecaprenyl-diphospho-N-acetylmuramoyl-(N-acetylglucosamine)-L-ala-D-glu-meso-2,6-diaminopimeloyl-D-ala-D-ala + 0.139553 UTP + 0.409798 L-Valine + 0.000330231 Zinc => 52.2462 ADP + 52.2462 H+ + 52.242 Phosphate + 0.749462 Diphosphate